Pathway: alpha-Linolenic acid metabolism - Sphingomonas paeninsulae
KEGG pathway spha00592
Organism: Sphingomonas paeninsulae (Prokaryotes > Bacteria > Alphaproteobacteria > Sphingomonas)
Genes are placed on KEGG's reference pathway by orthology. The organism may not use every step.
Class: Metabolism > Lipid metabolism

[Reactions]
- 3-Oxo-OPC8-CoA => OPC6-CoA. OPC6-CoA + Acetyl-CoA <=> CoA + 3-Oxo-OPC8-CoA (R07891, EC 2.3.1.16). Catalysed by acetyl-CoA acyltransferase: D3Y57_03615, D3Y57_08745, D3Y57_15400, D3Y57_15435.
- 3-Oxo-OPC6-CoA => OPC4-CoA. OPC4-CoA + Acetyl-CoA <=> CoA + 3-Oxo-OPC6-CoA (R07895, EC 2.3.1.16). Catalysed by acetyl-CoA acyltransferase: D3Y57_03615, D3Y57_08745, D3Y57_15400, D3Y57_15435.
- 3-Oxo-OPC4-CoA => (+)-7-Isojasmonic acid CoA. (+)-7-Isojasmonic acid CoA + Acetyl-CoA <=> CoA + 3-Oxo-OPC4-CoA (R07899, EC 2.3.1.16). Catalysed by acetyl-CoA acyltransferase: D3Y57_03615, D3Y57_08745, D3Y57_15400, D3Y57_15435.
